Target: Crh
Organism: Mus musculus (translated from human by orthology)
Evidence: text mining, prediction, high-throughput screens or automatic expansion of pathway diagrams; not curated as such by hand
Identifier: Q8CIT0
Protein name: Corticotropin-releasing hormone

Text-mined or predicted regulation:
1. Fos (Protein c-Fos) induces transcription of Crh [ExTRI; PMID 1663213, 17895291, 7894465, 8793851]
2. Nr4a1 (Nuclear receptor subfamily 4 group A member 1) induces transcription of Crh [ExTRI; PMID 15063754, 19321449, 21824204, 9496246]
3. Crem (cAMP-responsive element modulator) induces transcription of Crh [ExTRI; PMID 15843609, 16451219, 19543827]
4. Jun (Transcription factor Jun) induces transcription of Crh [ExTRI; PMID 8375573, 8380380]
5. Ncoa1 (Nuclear receptor coactivator 1) induces transcription of Crh [ExTRI; PMID 18006628, 19416907]
6. Nfkb2 (Nuclear factor NF-kappa-B p100 subunit) induces transcription of Crh [ExTRI; PMID 22734038, 23239753]
7. Relb (Transcription factor RelB) induces transcription of Crh [ExTRI; PMID 22734038, 23239753]
8. Dnmt1 (DNA (cytosine-5)-methyltransferase 1) induces transcription of Crh [ExTRI; PMID 24065704]
9. Ncor1 induces transcription of Crh [ExTRI; PMID 18006628]
10. Ncor2 induces transcription of Crh [ExTRI; PMID 18006628]
11. Nr4a3 (Nuclear receptor subfamily 4 group A member 3) induces transcription of Crh [ExTRI; PMID 21824204]
12. Pitx1 (Pituitary homeobox 1) induces transcription of Crh [ExTRI; PMID 17470519]
13. Pou3f2 (POU domain, class 3, transcription factor 2) induces transcription of Crh [ExTRI; PMID 12644309]
14. Pou6f1 (POU domain, class 6, transcription factor 1) induces transcription of Crh [ExTRI; PMID 19450691]
15. Tbx19 (T-box transcription factor TBX19) induces transcription of Crh [ExTRI; PMID 17470519]
16. Tfcp2 (Alpha-globin transcription factor CP2) induces transcription of Crh [ExTRI; PMID 17108082]
17. Zfp362 induces transcription of Crh [ExTRI; PMID 8276145]
18. Zglp1 (GATA-type zinc finger protein 1) induces transcription of Crh [ExTRI; PMID 22801106]
19. Transcription factors without a cited paper, each regulates transcription of Crh: Cebpb [RegNetwork, TRED, DoRothEA confidence D]; Ctcf, E2f1, Egr1, Foxa1, Gata3, Tfap2c [PAZAR, DoRothEA confidence D]; Foxp2 [ReMap, DoRothEA confidence D]